One subsystem of Gut microbiome atlas model msp_1280, a genome-scale metabolic model of Elusimicrobia bacterium UBA1436 (metagenomic species pangenome msp_1280): 14 reactions.
The model file names no subsystems; reactions are grouped by the subsystem or pathway that their identifiers have in BiGG, VMH, KEGG or MetaCyc, so a group may be only a fragment of its pathway.

1. L-Arginine carboxy-lyase, EC 4.1.1.19
   L-Arginine + H+ -> CO2 + Agmatine  (cytosol)

2. Agmatine amidinohydrolase, EC 3.5.3.11
   H2O + Agmatine -> Urea + Putrescine  (cytosol)

3. putrescine:2-oxoglutarate aminotransferase, EC 2.6.1.29, 2.6.1.82
   2-Oxoglutarate + Putrescine <-> L-Glutamate + 4-Aminobutanal  (cytosol)

4. ATP:L-glutamate 5-phosphotransferase, EC 2.7.2.11
   ATP + L-Glutamate + H+ <-> ADP + L-Glutamyl 5-phosphate  (cytosol)

5. L-Glutamate-5-semialdehyde:NADP+ 5-oxidoreductase (phosphorylationg), EC 1.2.1.41
   NADP + Phosphate + L-Glutamate5-semialdehyde <-> NADPH + L-Glutamyl 5-phosphate  (cytosol)

6. Acetyl-CoA:L-glutamate N-acetyltransferase, EC 2.3.1.1
   Acetyl-CoA + L-Glutamate -> CoA + H+ + N-Acetyl-L-glutamate  (cytosol)

7. N2-Acetyl-L-ornithine:L-glutamate N-acetyltransferase, EC 2.3.1.35
   L-Glutamate + N-Acetylornithine <-> Ornithine + N-Acetyl-L-glutamate  (cytosol)

8. N2-Acetyl-L-ornithine:2-oxoglutarate aminotransferase, EC 2.6.1.11
   2-Oxoglutarate + N-Acetylornithine <-> L-Glutamate + 2-Acetamido-5-oxopentanoate  (cytosol)

9. Agmatine iminohydrolase, EC 3.5.3.12
   H2O + Agmatine -> NH3 + N-Carbamoylputrescine  (cytosol)

10. N-Carbamoylputrescine amidohydrolase, EC 3.5.1.53
   H2O + 2 H+ + N-Carbamoylputrescine -> CO2 + NH3 + Putrescine  (cytosol)

11. L-Proline:NAD+ 5-oxidoreductase, EC 1.5.1.2
   NAD + L-Proline <-> NADH + H+ + 1-Pyrroline-5-carboxylate  (cytosol)

12. L-Proline:NADP+ 5-oxidoreductase, EC 1.5.1.2
   NADP + L-Proline <-> NADPH + H+ + 1-Pyrroline-5-carboxylate  (cytosol)

13. trans-4-Hydroxy-L-proline:NAD+ 5-oxidoreductase, EC 1.5.1.2, 1.5.1.12
   NAD + trans-4-Hydroxy-L-proline <-> NADH + H+ + 3-Hydroxy-L-1-pyrroline-5-carboxylate  (cytosol)

14. trans-4-Hydroxy-L-proline:NADP+ 5-oxidoreductase, EC 1.5.1.2, 1.5.1.12
   NADP + trans-4-Hydroxy-L-proline <-> NADPH + H+ + 3-Hydroxy-L-1-pyrroline-5-carboxylate  (cytosol)

Subsystem: Arginine and proline metabolism